Hydrolases: acting on ester bonds (EC 3.1) in the metabolic network rhea_DICDI of Dictyostelium discoideum (Social amoeba)

- 2,3-bisphosphoglycerate 3-phosphatase: (2R)-2-phosphoglycerate + phosphate <=> (2R)-2,3-bisphosphoglycerate + H2O [generic compartment 1]. Genes: mipp1. EC 3.1.3.80
- inositol-phosphate phosphatase: myo-inositol + phosphate <=> a myo-inositol phosphate + H2O [generic compartment 1]. Genes: impa1. EC 3.1.3.25
- protein-tyrosine-phosphatase: L-tyrosyl-[protein] + phosphate <=> rheaG:10137 + H2O [generic compartment 1]. Genes: pten or DDB_G0269404 or DDB_G0283417 or DDB_G0271350 or DDB_G0281963 or  ,  or mpl1 or mpl2 or mpl3 or DG1060 or cdc25 or acp1 or  ,  or ptpB or ptpC or DDB_G0292024 or DDB_G0272662. EC 3.1.3.48
- glycosylphosphatidylinositol phospholipase D: a 6-(alpha-D-glucosaminyl)-1-(1,2-diacyl-sn-glycero-3-phospho)-1D-myo-inositol + H2O <=> a 1,2-diacyl-sn-glycero-3-phosphate + 6-(alpha-D-glucosaminyl)-1D-myo-inositol [generic compartment 1]. Genes: pldG. EC 3.1.4.50
- phosphatidylinositol-3-phosphatase: a 1,2-diacyl-sn-glycero-3-phospho-(1D-myo-inositol-3-phosphate) + H2O <=> a 1,2-diacyl-sn-glycero-3-phospho-(1D-myo-inositol) + phosphate [generic compartment 1]. Genes: sac1. EC 3.1.3.64
- D-aminoacyl-tRNA deacylase: a tRNA + a D-alpha-amino acid <=> a D-aminoacyl-tRNA + H2O [generic compartment 1]. Genes: dtd. EC 3.1.1.96
- phospholipase D: a 1,2-diacyl-sn-glycero-3-phosphocholine + H2O <=> a 1,2-diacyl-sn-glycero-3-phosphate + choline [generic compartment 1]. Genes: pldA or pldB or pldC or pldY or pldZ. EC 3.1.4.4
- acid phosphatase: an alcohol + phosphate <=> a phosphate monoester + H2O [generic compartment 1]. Genes: acp1 or DDB_G0284753 or DDB_G0284755. EC 3.1.3.2
- palmitoyl-protein hydrolase: L-cysteinyl-[protein] + hexadecanoate <=> S-hexadecanoyl-L-cysteinyl-[protein] + H2O [generic compartment 1]. Genes: DDB_G0282005 or DDB_G0268064 or ppt3. EC 3.1.2.22
- sphingomyelin phosphodiesterase: an N-acylsphing-4-enine + phosphocholine <=> a sphingomyelin + H2O [generic compartment 1]. Genes: DDB_G0288017. EC 3.1.4.12
- protein-serine/threonine phosphatase: O-phospho-L-seryl-[protein] + H2O <=> L-seryl-[protein] + phosphate [generic compartment 1]. Genes: pten or fcpA or DDB_G0269404 or DDB_G0283417 or DDB_G0271350 or DDB_G0281963 or  ,  or mpl1 or mpl2 or mpl3 or pppB or pho2A or DDB_G0283187 or canA or ppp4C or ppp6C or spnA or DDB_G0272871 or DDB_G0282105 or DDB_G0279461. EC 3.1.3.16
- hydroxyacylglutathione hydrolase: an S-(2-hydroxyacyl)glutathione + H2O <=> glutathione + a 2-hydroxy carboxylate [generic compartment 1]. Genes: gloB1. EC 3.1.2.6
- phosphoinositide phospholipase C: a 1,2-diacyl-sn-glycerol + 1D-myo-inositol 1,4,5-trisphosphate <=> a 1,2-diacyl-sn-glycero-3-phospho-(1D-myo-inositol-4,5-bisphosphate) + H2O [generic compartment 1]. Genes: plc. EC 3.1.4.11
- sterol esterase: a cholesterol ester + H2O <=> cholesterol + a fatty acid [generic compartment 1]. Genes: DDB_G0286581. EC 3.1.1.13
- methylated diphthine methylhydrolase: diphthine-[translation elongation factor 2] + methanol <=> diphthine methyl ester-[translation elongation factor 2] + H2O [generic compartment 1]. Genes: wdr85. EC 3.1.1.97
- protein-serine/threonine phosphatase: L-threonyl-[protein] + phosphate <=> O-phospho-L-threonyl-[protein] + H2O [generic compartment 1]. Genes: pten or fcpA or DDB_G0269404 or DDB_G0283417 or DDB_G0271350 or DDB_G0281963 or  ,  or mpl1 or mpl2 or mpl3 or pppB or pho2A or DDB_G0283187 or canA or ppp4C or ppp6C or spnA or DDB_G0272871 or DDB_G0282105 or DDB_G0279461. EC 3.1.3.16
- protein phosphatase methylesterase-1: [phosphatase 2A protein]-C-terminal L-leucine + methanol <=> [phosphatase 2A protein]-C-terminal L-leucine methyl ester + H2O [generic compartment 1]. Genes: ppme1. EC 3.1.1.89
- D-aminoacyl-tRNA deacylase: glycyl-tRNA(Ala) + H2O <=> tRNA(Ala) + glycine [generic compartment 1]. Genes: dtd. EC 3.1.1.96
- peptidyl-tRNA hydrolase: a tRNA + an N-acyl-L-amino acid <=> an N-acyl-L-alpha-aminoacyl-tRNA + H2O [generic compartment 1]. Genes: DDB_G0277631. EC 3.1.1.29
- 6-phosphogluconolactonase: 6-phospho-D-glucono-1,5-lactone + H2O <=> 6-phospho-D-gluconate + H(+) [generic compartment 1]. Genes: pgl. EC 3.1.1.31
- 3',5'-cyclic-GMP phosphodiesterase: GMP + H(+) <=> 3',5'-cyclic GMP + H2O [generic compartment 1]. Genes: pdsA or pdeE or pde7 or pde3 or pdeD. EC 3.1.4.35
- phosphatidylinositol-3,4,5-trisphosphate 3-phosphatase: a 1,2-diacyl-sn-glycero-3-phospho-(1D-myo-inositol-3,4,5-trisphosphate) + H2O <=> a 1,2-diacyl-sn-glycero-3-phospho-(1D-myo-inositol-4,5-bisphosphate) + phosphate [generic compartment 1]. Genes: cnrN or pten. EC 3.1.3.67
- acetyl-CoA hydrolase: acetyl-CoA + H2O <=> CoA + H(+) + acetate [generic compartment 1]. Genes: DDB_G0287519. EC 3.1.2.1
- 3'(2'),5'-bisphosphate nucleotidase: adenosine 3',5'-bisphosphate + H2O <=> AMP + phosphate [generic compartment 1]. Genes: bpnt1 or DDB_G0268652. EC 3.1.3.7
- 3'(2'),5'-bisphosphate nucleotidase: adenosine 5'-phosphosulfate + phosphate <=> 3'-phosphoadenylyl sulfate + H2O [generic compartment 1]. Genes: bpnt1 or DDB_G0268652. EC 3.1.3.7
- 3'(2'),5'-bisphosphate nucleotidase: AMP + phosphate <=> adenosine 2',5'-bisphosphate + H2O [generic compartment 1]. Genes: bpnt1 or DDB_G0268652. EC 3.1.3.7
- multiple inositol-polyphosphate phosphatase: 1D-myo-inositol 1,2-bisphosphate + H2O <=> 1D-myo-inositol 2-phosphate + phosphate [generic compartment 1]. Genes: mipp1. EC 3.1.3.62
- phosphoserine phosphatase: O-phospho-D-serine + H2O <=> D-serine + phosphate [generic compartment 1]. Genes: vps29. EC 3.1.3.3
- multiple inositol-polyphosphate phosphatase: 1D-myo-inositol hexakisphosphate + H2O <=> 1D-myo-inositol 1,2,4,5,6-pentakisphosphate + phosphate [generic compartment 1]. Genes: mipp1. EC 3.1.3.62
- 5'-deoxynucleotidase: a 2'-deoxyribonucleoside 5'-phosphate + H2O <=> a 2'-deoxyribonucleoside + phosphate [generic compartment 1]. Genes: hddc2. EC 3.1.3.89
- 5'-nucleotidase: a ribonucleoside + phosphate <=> a ribonucleoside 5'-phosphate + H2O [generic compartment 1]. Genes: DDB_G0279053. EC 3.1.3.5
- multiple inositol-polyphosphate phosphatase: 1D-myo-inositol 1,2,5,6-tetrakisphosphate + phosphate <=> 1D-myo-inositol 1,2,4,5,6-pentakisphosphate + H2O [generic compartment 1]. Genes: mipp1. EC 3.1.3.62
- multiple inositol-polyphosphate phosphatase: 1D-myo-inositol 1,4,5,6-tetrakisphosphate + phosphate <=> 1D-myo-inositol 1,3,4,5,6-pentakisphosphate + H2O [generic compartment 1]. Genes: pten. EC 3.1.3.62
- inositol-1,4-bisphosphate 1-phosphatase: 1D-myo-inositol 1,4-bisphosphate + H2O <=> 1D-myo-inositol 4-phosphate + phosphate [generic compartment 1]. Genes: bpnt1 or DDB_G0268652. EC 3.1.3.57, 3.1.3.7
- multiple inositol-polyphosphate phosphatase: 1D-myo-inositol 1,2,5,6-tetrakisphosphate + H2O <=> 1D-myo-inositol 1,2,6-trisphosphate + phosphate [generic compartment 1]. Genes: mipp1. EC 3.1.3.62
- multiple inositol-polyphosphate phosphatase: 1D-myo-inositol 1,2-bisphosphate + phosphate <=> 1D-myo-inositol 1,2,6-trisphosphate + H2O [generic compartment 1]. Genes: mipp1. EC 3.1.3.62
- acireductone synthase: 1,2-dihydroxy-5-(methylsulfanyl)pent-1-en-3-one + phosphate <=> 5-methylsulfanyl-2,3-dioxopentyl phosphate + H2O [generic compartment 1]. Genes: DDB_G0268036. EC 3.1.3.77
- fructose-bisphosphatase: beta-D-fructose 6-phosphate + phosphate <=> beta-D-fructose 1,6-bisphosphate + H2O [generic compartment 1]. Genes: fbp. EC 3.1.3.11
- 3-hydroxyisobutyryl-CoA hydrolase: CoA + 3-hydroxy-2-methylpropanoate + H(+) <=> 3-hydroxy-2-methylpropanoyl-CoA + H2O [generic compartment 1]. Genes: hibch. EC 3.1.2.4
- inositol-phosphate phosphatase: D-galactose + phosphate <=> alpha-D-galactose 1-phosphate + H2O [generic compartment 1]. Genes: impa1. EC 3.1.3.25, 3.1.3.94
- phosphoserine phosphatase: O-phospho-L-serine + H2O <=> L-serine + phosphate [generic compartment 1]. Genes: vps29. EC 3.1.3.3
- multiple inositol-polyphosphate phosphatase: 1D-myo-inositol 1,4,5-trisphosphate + phosphate <=> 1D-myo-inositol 1,3,4,5-tetrakisphosphate + H2O [generic compartment 1]. Genes: pten. EC 3.1.3.62
- inositol-1,4-bisphosphate 1-phosphatase: 1D-myo-inositol 3,4-bisphosphate + phosphate <=> 1D-myo-inositol 1,3,4-trisphosphate + H2O [generic compartment 1]. Genes: bpnt1 or DDB_G0268652. EC 3.1.3.57, 3.1.3.7
- 3',5'-cyclic-AMP phosphodiesterase: AMP + H(+) <=> 3',5'-cyclic AMP + H2O [generic compartment 1]. Genes: pdsA or regA or pde4 or pdeE or pde7. EC 3.1.4.53, 3.1.4.35
